One subsystem of MMR (Mouse-GEM), a genome-scale metabolic model of Mus musculus: 161 reactions and 975 genes.

1. HMR_0024
   fatty acid-ligands + PPARA → activation-ppara  (nucleus)
   Genes: Ankrd1 or Carm1 or Chd9 or Crebbp or Fabp1 or Fhl2 or Grhl1 or Hdac3 or Helz2 or Med1 or Ncoa1 or Ncoa2 or Ncoa3 or Ncoa6 or Ncor1 or Ncor2 or Nr1d1 or Ppara or Rora or Rxra or Sin3a or Sin3b or Smarcd3 or Tbl1x or Tbl1xr1 or Tgs1

2. Carboxylesterase, EC 3.1.1.1, 3.1.1.84, 3.1.1.56
   cocaine + H2O → benzoate + ecgonine-methyl ester  (cytosol)
   Genes: Ces1d or Ces1g or Ces2h or Ces5a

3. HMR_8645, EC 3.1.1.1, 3.1.1.84, 3.1.1.56
   cocaine + H2O → benzoate + ecgonine-methyl ester  (endoplasmic reticulum)
   Genes: Ces1d or Ces1g or Ces2h or Ces5a

4. HMR_8648, EC 3.1.1.3
   ecgonine-methyl ester + H2O → ecgonine + methanol  (endoplasmic reticulum)
   Genes: Aadac

5. HMR_1404
   8-peroxy-docosahexaenoate + H+ ⇌ DHA + O2-  (cytosol)

6. HMR_1403
   7-peroxy-docosahexaenoate + H+ ⇌ DHA + O2-  (cytosol)

7. HMR_1405
   10-peroxy-docosahexaenoate + H+ ⇌ DHA + O2-  (cytosol)

8. HMR_1406
   11-peroxy-docosahexaenoate + H+ ⇌ DHA + O2-  (cytosol)

9. HMR_1407
   14-peroxy-docosahexaenoate + H+ ⇌ DHA + O2-  (cytosol)

10. HMR_1408
   16-peroxy-docosahexaenoate + H+ ⇌ DHA + O2-  (cytosol)

11. HMR_1409
   17-peroxy-docosahexaenoate + H+ ⇌ DHA + O2-  (cytosol)

12. HMR_1410
   2 DHA + 3 O2 → 11-peroxy-docosahexaenoate + 4-hydroperoxy-H4-neuroprostane + H+  (cytosol)

13. HMR_1418
   4-hydroperoxy-H4-neuroprostane + 2 H+ ⇌ 4-hydroxy-D4-neuroprostane + H2O  (cytosol)

14. HMR_1419
   4-hydroperoxy-H4-neuroprostane + 2 H+ ⇌ 4-hydroxy-E4-neuroprostane + H2O  (cytosol)

15. HMR_1411
   2 DHA + 3 O2 → 11-peroxy-docosahexaenoate + 7-hydroperoxy-H4-neuroprostane + H+  (cytosol)

16. HMR_1420
   7-hydroperoxy-H4-neuroprostane + ascorbate ⇌ 7-hydroxy-E4-neuroprostane + dehydroascorbic acid + H2O  (cytosol)

17. HMR_1421
   7-hydroperoxy-H4-neuroprostane + ascorbate ⇌ 7-hydroxy-D4-neuroprostane + dehydroascorbic acid + H2O  (cytosol)

18. HMR_1422
   10-hydroperoxy-H4-neuroprostane + ascorbate ⇌ 10-hydroxy-E4-neuroprostane + dehydroascorbic acid + H2O  (cytosol)

19. HMR_1423
   10-hydroperoxy-H4-neuroprostane + ascorbate ⇌ 10-hydroxy-D4-neuroprostane + dehydroascorbic acid + H2O  (cytosol)

20. HMR_1424
   11-hydroperoxy-H4-neuroprostane + ascorbate ⇌ 11-hydroxy-E4-neuroprostane + dehydroascorbic acid + H2O  (cytosol)

21. HMR_1425
   11-hydroperoxy-H4-neuroprostane + ascorbate ⇌ 11-hydroxy-D4-neuroprostane + dehydroascorbic acid + H2O  (cytosol)

22. HMR_1426
   13-hydroperoxy-H4-neuroprostane + ascorbate ⇌ 13-hydroxy-E4-neuroprostane + dehydroascorbic acid + H2O  (cytosol)

23. HMR_1428
   14-hydroperoxy-H4-neuroprostane + ascorbate ⇌ 14-hydroxy-E4-neuroprostane + dehydroascorbic acid + H2O  (cytosol)

24. HMR_1429
   14-hydroperoxy-H4-neuroprostane + ascorbate ⇌ 14-hydroxy-D4-neuroprostane + dehydroascorbic acid + H2O  (cytosol)

25. HMR_1432
   20-hydroperoxy-H4-neuroprostane + ascorbate ⇌ 20-hydroxy-D4-neuroprostane + dehydroascorbic acid + H2O  (cytosol)

26. HMR_1433
   20-hydroperoxy-H4-neuroprostane + ascorbate ⇌ 20-hydroxy-E4-neuroprostane + dehydroascorbic acid + H2O  (cytosol)

27. HMR_9542, EC 1.14.17.3
   dehydroascorbic acid + H2O + peptidylamidoglycolate ⇌ ascorbate + O2 + peptidylglycine  (cytosol)
   Genes: Pam

28. HMR_1415
   10-peroxy-docosahexaenoate + ascorbate + O2 → 14-hydroperoxy-H4-neuroprostane + monodehydroascorbate  (cytosol)

29. HMR_1412
   2 DHA + 3 O2 → 10-hydroperoxy-H4-neuroprostane + 14-peroxy-docosahexaenoate + H+  (cytosol)

30. HMR_1413
   2 DHA + 3 O2 → 11-hydroperoxy-H4-neuroprostane + 7-peroxy-docosahexaenoate + H+  (cytosol)

31. HMR_1414
   2 DHA + 3 O2 → 13-hydroperoxy-H4-neuroprostane + 17-peroxy-docosahexaenoate + H+  (cytosol)

32. HMR_1427
   13-hydroperoxy-H4-neuroprostane + 2 H+ ⇌ 13-hydroxy-D4-neuroprostane + H2O  (cytosol)

33. HMR_1416
   2 DHA + 3 O2 → 14-peroxy-docosahexaenoate + 17-hydroperoxy-H4-neuroprostane + H+  (cytosol)

34. HMR_1430
   17-hydroperoxy-H4-neuroprostane + 2 H+ ⇌ 17-hydroxy-E4-neuroprostane + H2O  (cytosol)

35. HMR_1431
   17-hydroperoxy-H4-neuroprostane + 2 H+ ⇌ 17-hydroxy-D4-neuroprostane + H2O  (cytosol)

36. HMR_1417
   2 DHA + 3 O2 → 16-peroxy-docosahexaenoate + 20-hydroperoxy-H4-neuroprostane + H+  (cytosol)

37. HMR_9464, EC 3.2.1.3, 3.2.1.10
   dextrin + H2O → dextrin(n-1) + glucose  (cytosol)
   Genes: Eif4ebp3 or Kansl3 or Mgam or Prrt2 or Sap130 or Setd5 or Sis

38. HMR_9465, EC 3.2.1.10
   H2O + isomaltose → 2 glucose  (extracellular)
   Genes: Sis

39. HMR_9466, EC 2.7.1.-
   1-deoxy-1-(N6-lysino)-D-fructose + ATP ⇌ ADP + fructoselysine-3-phosphate  (cytosol)
   Genes: Fam20b or Fggy or Fn3k or Fn3krp or Nol9

40. HMR_9467, EC 2.7.1.-
   ADP + fructoseglycine-ketone-3-phosphate ⇌ ATP + fructoseglycine  (cytosol)
   Genes: Fam20b or Fggy or Fn3k or Fn3krp or Nol9

41. HMR_9468, EC 3.4.24.16
   H2O + neurotensin → neurotensin 1-10 + neurotensin 11-13  (cytosol)
   Genes: Nln

42. HMR_9469, EC 3.4.24.15
   dynorphin A-(1-8) + H2O → dynorphin A-(1-5) + dynorphin A-(6-8)  (cytosol)
   Genes: Thop1

43. HMR_9470, EC 1.1.1.14
   H+ + L-sorbose + NADH ⇌ L-iditol + NAD+  (cytosol)
   Genes: Sord

44. HMR_9471, EC 3.1.4.37
   2,3-cyclic-UMP + H2O → 3-UMP  (cytosol)
   Genes: Cnp

45. HMR_9472, EC 3.4.14.9
   H2O + neuromedin B → neuromedin B(1-3) + neuromedin B(4-10)  (cytosol)
   Genes: Tpp1

46. HMR_9473, EC 3.4.17.1, 3.4.17.5
   leucine + neuromedin N(1-4) → H2O + neuromedin N  (cytosol)
   Genes: Cpa1 or Cpa2 or Cpa3 or Cpa5 or Cpa6

47. HMR_9474, EC 2.1.1.6
   hippurate + SAM → O-methylhippurate + SAH  (cytosol)
   Genes: Comt or Tomt

48. HMR_9475, EC 3.4.21.35
   2 H2O + somatostatin → alanine + glycine + somatostatin fragment 3-14  (cytosol)
   Genes: Klk1

49. HMR_9476, EC 3.4.19.6
   H2O + TRH → 5-oxoproline + histidyl-prolinamide  (cytosol)
   Genes: Trhde

50. HMR_9477, EC 3.4.15.1
   H2O + N-acetyl-seryl-aspartyl-lysyl-proline → lysyl-proline + N-acetyl-seryl-aspartate  (cytosol)
   Genes: Ace

51. HMR_9478, EC 3.4.15.-
   beta-casomorphin (1-6) + isoleucine → beta-casomorphin + H2O  (cytosol)
   Genes: Ace2

52. HMR_9479, EC 3.4.15.-
   isoleucine + neocasomorphin (1-5) → H2O + neocasomorphin  (cytosol)
   Genes: Ace2

53. HMR_9480, EC 3.4.15.-
   apelin-13 + H2O → apelin-(1-12) + phenylalanine  (cytosol)
   Genes: Ace2

54. HMR_9481, EC 3.4.21.39
   kinetensin 1-7 + leucine + phenylalanine → 2 H+ + H2O + kinetensin  (cytosol)
   Genes: Cma1

55. HMR_9482, EC 3.4.17.1, 3.4.17.5
   kinetensin 1-8 + leucine → H2O + kinetensin  (cytosol)
   Genes: Cpa1 or Cpa2 or Cpa3 or Cpa5 or Cpa6

56. HMR_9483, EC 3.4.21.59
   kinetensin 1-3 + kinetensin 4-8 + leucine → 2 H2O + kinetensin  (extracellular)
   Genes: Tpsab1 or Tpsb2

57. HMR_9484, EC 3.6.1.17
   H2O + P1,P4-bis(5-guanosyl)-tetraphosphate → GMP + GTP  (cytosol)
   Genes: Nudt2

58. HMR_9485, EC 3.2.1.14, 3.2.1.17
   chitin + H2O → chitin(n-1) + N-acetylglucosamine  (cytosol)
   Genes: Chi3l1 or Chia1 or Chit1 or Lyz1 or Lyzl1 or Lyzl6 or Mansc1 or Spaca5

59. HMR_9548, EC 3.1.4.45
   glycoprotein-N-acetyl-D-glucosaminyl-phospho-D-mannose + H2O ⇌ glycoprotein-phospho-D-mannose + N-acetylglucosamine  (cytosol)
   Genes: Nagpa

60. HMR_9487, EC 2.4.2.30
   (ADP-D-ribosyl)n+1-acceptor + NAD+ → (ADP-D-ribosyl)n-acceptor + H+ + nicotinamide  (cytosol)
   Genes: Parp1 or Parp10 or Parp11 or Parp12 or Parp14 or Parp16 or Parp2 or Parp3 or Parp4 or Parp6 or Parp8 or Parp9 or Tiparp or Tnks or Tnks2 or Zc3hav1

61. HMR_9490, EC 3.1.2.15, 3.4.19.12
   H2O + ubiquitin C terminal thiolester → thiol + ubiquitin  (cytosol)
   Genes: Bap1 or Cyld or Josd1 or Josd2 or Otud5 or Pan2 or Stambp or Stambpl1 or Uchl1 or Uchl3 or Uchl5 or Usp1 or Usp10 or Usp11 or Usp12 or Usp13 or Usp14 or Usp15 or Usp16 or Usp17lc or Usp17le or Usp18 or Usp19 or Usp2 or Usp20 or Usp21 or Usp22 or Usp24 or Usp25 or Usp26 or Usp27x or Usp28 or Usp29 or Usp3 or Usp30 or Usp31 or Usp32 or Usp33 or Usp34 or Usp35 or Usp36 or Usp37 or Usp38 or Usp4 or Usp40 or Usp42 or Usp43 or Usp44 or Usp45 or Usp46 or Usp47 or Usp48 or Usp49 or Usp5 or Usp51 or Usp6nl or Usp7 or Usp8 or Usp9x or Usp9y

62. HMR_9491, EC 6.3.2.19
   [protein]-L-lysine + ATP + ubiquitin → [protein]-N-ubiquityllysine + AMP + PPi  (cytosol)
   Genes: Amfr or Bard1 or Birc6 or Brap or Cbl or Cblb or Cblc or Cbll1 or Ccnb1ip1 or Cdc34 or Chfr or Cnot4 or Dzip3 or Fancl or Hace1 or Hectd1 or Hectd2 or Hectd3 or Hecw1 or Hecw2 or Herc1 or Herc2 or Herc3 or Herc4 or Hltf or Huwe1 or Itch or Lrsam1 or Marchf1 or Marchf10 or Marchf11 or Marchf2 or Marchf3 or Marchf4 or Marchf5 or Marchf6 or Marchf7 or Marchf8 or Marchf9 or Mdm2 or Mgrn1 or Mib1 or Mib2 or Mid1 or Mkrn1 or Mkrn2 or Mkrn3 or Mul1 or Mycbp2 or Mylip or Nedd4 or Nedd4l or Neurl1a or Neurl1b or Nhlrc1 or Nrf1 or Prkn or Pja1 or Pja2 or Prpf19 or Rad18 or Rag1 or Rbbp6 or Rchy1 or Cop1 or Rfwd3 or Ring1 or Rnf103 or Rnf115 or Rnf123 or Rnf125 or Rnf126 or Rnf128 or Rnf13 or Rnf130 or Rnf133 or Rnf138 or Rnf139 or Rnf14 or Rnf144a or Rnf144b or Rnf146 or Rnf149 or Rnf152 or Rnf167 or Rnf180 or Rnf182 or Rnf185 or Rnf187 or Rnf19a or Rnf19b or Rnf2 or Rnf20 or Rnf216 or Rnf217 or Rnf25 or Rnf31 or Rnf40 or Rnf41 or Rnf5 or Rnf8 or Sae1 or Sh3rf1 or Sh3rf2 or Sh3rf3 or Shprh or Siah1a or Siah2 or Smurf1 or Smurf2 or Stub1 or Syvn1 or Topors or Traf7 or Trim11 or Trim32 or Trim33 or Trim5 or Trim63 or Trip12 or Ttc3 or Uba1 or Uba2 or Uba3 or Uba6 or Uba7 or Ube2a or Ube2b or Ube2c or Ube2d1 or Ube2d2a or Ube2d3 or Ube2dnl2 or Ube2e1 or Ube2e2 or Ube2e3 or Ube2f or Ube2g1 or Ube2g2 or Ube2h or Ube2i or Ube2j1 or Ube2j2 or Ube2k or Ube2l3 or Ube2l6 or Ube2m or Ube2n or Ube2o or Ube2q1 or Ube2q2 or Ube2ql1 or Ube2r2 or Ube2s or Ube2t or Ube2u or Ube2w or Ube2z or Ube3a or Ube3b or Ube3c or Ube4a or Ube4b or Ubr1 or Ubr2 or Ubr3 or Ubr4 or Ubr5 or Ubr7 or Uhrf1 or Uhrf2 or Wwp1 or Wwp2 or Znrf1 or Znrf2 or Zswim2

63. HMR_9492, EC 5.2.1.8
   peptidylproline-(omega=0) ⇌ peptidylproline-(omega=180)  (cytosol)
   Genes: Cwc27 or Fkbp10 or Fkbp11 or Fkbp14 or Fkbp1a or Fkbp1b or Fkbp2 or Fkbp3 or Fkbp4 or Fkbp5 or Fkbp6 or Fkbp7 or Fkbp8 or Fkbp9 or Nktr or Pin1 or Pin4 or Ppia or Ppib or Ppic or Ppid or Ppie or Ppif or Ppig or Ppih or Ppil1 or Ppil2 or Ppil3 or Ppil4 or Ppil6 or Ppwd1

64. HMR_9495, EC 2.3.1.48
   CoA + histone-N6-acetyl-L-lysine ⇌ acetyl-CoA + histone-L-lysine  (cytosol)
   Genes: Cdyl or Clock or Crebbp or Elp3 or Ep300 or Gtf3c4 or Hat1 or Kat2a or Kat2b or Kat5 or Kat6a or Kat6b or Kat7 or Kat8 or Oga or Ncoa1 or Ncoa3

65. HMR_9527, EC 2.3.1.5
   acetanilide + CoA ⇌ acetyl-CoA + aniline  (cytosol)
   Genes: Nat1 or Nat2

66. HMR_9496, EC 2.3.2.13
   [protein]-L-glutamine + alkylamine → [protein]-N5-alkylglutamine + NH3  (cytosol)
   Genes: F13a1 or F13b or Tgm1 or Tgm2 or Tgm3 or Tgm4 or Tgm5 or Tgm6 or Tgm7

67. HMR_9497, EC 3.6.1.29
   apppA + H2O → ADP + AMP  (cytosol)
   Genes: Fhit

68. HMR_9499, EC 3.1.2.22
   H2O + S-palmitoylprotein → [protein]-L-cysteine + palmitate  (cytosol)
   Genes: Ppt1 or Ppt2

69. HMR_9498, EC 2.1.1.63
   [protein]-L-cysteine + DNA containing 6-O-methylguanine ⇌ [protein]-S-methyl-L-cysteine + DNA containing guanine  (cytosol)
   Genes: Mgmt

70. HMR_9824, EC 2.5.1.59
   [protein]-L-cysteine + all-trans-geranyl-geranyl-pp → PPi + S-geranylgeranyl-protein  (cytosol)
   Genes: Fnta or Pggt1b

71. HMR_9500, EC 2.1.1.77
   [protein]-L-isoaspartate-methyl ester + SAH ⇌ [protein]-L-isoaspartate + SAM  (cytosol)
   Genes: Pcmt1

72. HMR_9501, EC 1.6.2.4
   2 ferricytochrome C + NADPH ⇌ 2 ferrocytochrome C + H+ + NADP+  (cytosol)
   Genes: Por

73. HMR_9502, EC 3.4.21.26
   H2O + oxytocin → glycinamide + 2 H+ + oxytocin 1-8  (cytosol)
   Genes: Prep

74. HMR_9503, EC 2.7.11.14
   ATP + rhodopsin → ADP + phosphorhodopsin  (cytosol)
   Genes: Grk1 or Grk6

75. HMR_9504, EC 2.1.1.67
   6-methylmercaptopurine + SAH ⇌ SAM + thiopurine  (cytosol)
   Genes: Tpmt

76. HMR_9505, EC 6.3.2.25
   ADP + alpha tubulin + Pi ⇌ ATP + detyrosinated alpha-tubulin + tyrosine  (cytosol)
   Genes: Brpf1 or Ttl or Ttll10

77. HMR_9506, EC 3.1.3.32
   3-phosphopolynucleotide + H2O → Pi + polynucleotide  (cytosol)
   Genes: Pnkp

78. HMR_9507, EC 3.1.3.33
   5-phosphopolynucleotide + H2O → Pi + polynucleotide  (cytosol)
   Genes: Rngtt

79. HMR_9508, EC 2.7.7.50
   (5)ppPur-mRNA + GTP ⇌ G(5)pppR-RNA + PPi  (cytosol)
   Genes: Rngtt

80. HMR_9509, EC 2.1.1.56
   G(5)pppR-RNA + H+ + SAM ⇌ m7G(5')pppR-RNA + SAH  (cytosol)
   Genes: Rnmt

81. HMR_9510, EC 2.1.1.57
   m7G(5')pppRm-RNA (mRNA containing a 2'-O-methylpurine cap) + SAH ⇌ m7G(5')pppR-RNA + SAM  (cytosol)
   Genes: Cmtr1

82. HMR_9511, EC 2.1.1.62
   m7G(5')pppm6Am (mRNA containing an N6,2'-O-dimethyladenosine cap) + SAH ⇌ m7G(5')pppAm + SAM  (cytosol)
   Genes: Mettl3

83. HMR_9512, EC 2.3.1.97
   CoA + N-tetradecanoylglycylpeptide ⇌ glycylpeptide + myristoyl-CoA  (cytosol)
   Genes: Nmt1 or Nmt2

84. HMR_9513, EC 3.5.3.18
   H2O + NG,NG-dimethyl-L-arginine → citrulline + dimethylamine  (cytosol)
   Genes: Ddah1 or Ddah2

85. HMR_9514, EC 1.14.13.8
   H+ + NADPH + O2 + trimethylamine → H2O + NADP+ + trimethylamine-N-oxide  (cytosol)
   Genes: Fmo1 or Fmo2 or Fmo3 or Fmo4 or Fmo5 or Fmo6

86. HMR_9515, EC 3.1.1.53
   H2O + N-acetyl-O-acetylneuraminate → acetate + N-acetylneuraminate  (cytosol)
   Genes: Siae

87. HMR_9518, EC 2.4.2.29
   guanine + tRNA-queuine ⇌ queuine + tRNA-guanine  (cytosol)
   Genes: Qtrt1 or Qtrt2

88. HMR_9519, EC 2.1.1.214, 2.1.1.215, 2.1.1.216
   SAH + tRNA containing N2-methylguanine ⇌ SAM + tRNA-guanine  (cytosol)
   Genes: Trmt1 or Trmt11 or Trmt1l

89. HMR_9520, EC 2.1.1.33
   SAH + tRNA containing N7-methylguanine ⇌ SAM + tRNA-guanine  (cytosol)
   Genes: Mettl1

90. HMR_9521, EC 2.8.1.-
   SAH + tRNA containing 5-methylaminomethyl-2-thiouridylate ⇌ SAM + tRNA containing 5-aminomethyl-2-thiouridine  (cytosol)
   Genes: Trmu

91. HMR_9522, EC 3.1.1.29
   H2O + N-substituted aminoacyl tRNA → N-substituted amino acid + tRNA  (cytosol)
   Genes: Mrpl58 or Ptrh1 or Ptrh2

92. HMR_9523, EC 2.5.1.75
   PPi + tRNA containing 6-isopentenyladenosine ⇌ dimethylallyl-PP + tRNA  (cytosol)
   Genes: Trit1

93. HMR_9524, EC 5.4.99.12
   tRNA-pseudouridine ⇌ tRNA-uridine  (cytosol)
   Genes: Pus1

94. HMR_9525, EC 2.1.1.137
   arsenite + 3 H+ + SAM ⇌ methylarsonate + SAH  (cytosol)
   Genes: As3mt

95. HMR_9528, EC 2.7.11.15
   [beta-adrenergic-receptor] + ATP → ADP + phospho-[beta adrenergic receptor]  (cytosol)
   Genes: Grk2 or Grk3

96. HMR_9529, EC 3.5.1.28
   H2O + N-acetylmuramoyl-ala → alanine + N-acetylmuramate  (cytosol)
   Genes: Pglyrp1 or Pglyrp2 or Pglyrp3 or Pglyrp4

97. HMR_9530, EC 3.5.1.26
   H2O + N4-(acetyl-beta-D-glucosaminyl)asparagine → aspartate + N-acetyl-beta-D-glucosaminylamine  (cytosol)
   Genes: Aga

98. HMR_9531, EC 3.5.1.52
   4-N-(n-acetyl-D-glucosaminyl)-protein + H2O → N-acetyl-beta-D-glucosaminylamine + peptide-L-aspartate  (cytosol)
   Genes: Ngly1

99. HMR_9532, EC 1.14.11.16
   AKG + O2 + peptide-L-aspartate → CO2 + peptide-3-hydroxy-L-aspartate + succinate  (cytosol)
   Genes: Asph or Hif1an

100. HMR_9534, EC 3.5.1.4
   (indol-3-yl)acetamide + H2O → indoleacetate + NH3  (cytosol)

101. HMR_9535, EC 2.7.11.4
   3-methyl-2-oxobutanoate-dehydrogenase-phosphate + ADP ⇌ 3-methyl-2-oxobutanoate-dehydrogenase + ATP  (cytosol)
   Genes: Bckdk

102. HMR_9536, EC 3.1.4.43
   H2O + sn-glycero-3-phospho-1-inositol → glycerol + inositol-1-phosphate  (cytosol)
   Genes: Anxa3 or Gdpd2

103. HMR_9537, EC 3.1.4.44
   H2O + sn-glycero-3-phospho-1-inositol → inositol + sn-glycerol-3-phosphate  (cytosol)
   Genes: Gde1

104. HMR_9538, EC 1.6.5.2, 1.10.99.2
   NAD+ + reduced vitamin K → H+ + NADH + vitamin K  (cytosol)
   Genes: Nqo1 or Nqo2

105. HMR_9539, EC 1.1.4.1
   H2O + oxidized dithiothreitol + vitamin K → dithiothreitol + vitamin K epoxide  (cytosol)
   Genes: Vkorc1

106. HMR_9540, EC 4.4.1.16
   dithiothreitol + selenocysteine → alanine + oxidized dithiothreitol + selenide  (cytosol)
   Genes: Scly

107. HMR_9541, EC 2.3.2.8
   L-arginyl-protein + tRNA(arg) ⇌ [protein] + L-arginyl-tRNA(arg)  (cytosol)
   Genes: Ate1

108. HMR_9577, EC 2.7.11.1, 2.7.11.8, 2.7.11.9, 2.7.11.10, 2.7.11.11, 2.7.11.12, 2.7.11.13, 2.7.11.17, 2.7.11.21, 2.7.11.22, 2.7.11.24, 2.7.11.25, 2.7.11.30, 2.7.12.1, 2.7.12.2
   [protein] + ATP → ADP + phosphoprotein  (cytosol)
   Genes: Stk26 or Aak1 or Aatk or Acvr1 or Acvr1b or Acvr1c or Acvr2a or Acvr2b or Acvrl1 or Akt1 or Akt2 or Akt3 or Amhr2 or Araf or Atm or Atr or Aurka or Aurkb or Aurkc or Map3k20 or BC021891 or Bcr or Bmp2k or Bmpr1a or Bmpr1b or Bmpr2 or Braf or Brsk1 or Brsk2 or Bub1 or Bub1b or Camk1 or Camk1d or Camk1g or Camk2a or Camk2b or Camk2d or Camk2g or Camk4 or Camkk1 or Camkk2 or Cask or Cdc42bpa or Cdc42bpb or Cdc42bpg or Cdc7 or Cdk1 or Cdk10 or Cdk11b or Cdk12 or Cdk13 or Cdk14 or Cdk15 or Cdk16 or Cdk17 or Cdk18 or Cdk19 or Cdk2 or Cdk20 or Cdk3 or Cdk4 or Cdk5 or Cdk6 or Cdk7 or Cdk8 or Cdk9 or Cdkl1 or Cdkl2 or Cdkl3 or Cdkl4 or Cdkl5 or Chek1 or Chek2 or Chuk or Cit or Clk1 or Clk2 or Clk3 or Clk4 or Cert1 or Csnk1a1 or Csnk1d or Csnk1e or Csnk1g1 or Csnk1g2 or Csnk1g3 or Csnk2a1 or Csnk2a2 or Csnk2b or Dapk1 or Dapk2 or Dapk3 or Dclk1 or Dclk2 or Dmpk or Dstyk or Dyrk1a or Dyrk1b or Dyrk2 or Dyrk3 or Dyrk4 or Eif2ak1 or Eif2ak2 or Eif2ak3 or Eif2ak4 or Ern1 or Ern2 or Fastk or Gak or Gtf2f1 or Hipk1 or Hipk2 or Hipk3 or Hunk or Ick or Ikbkb or Ikbke or Ilk or Irak1 or Irak2 or Irak3 or Irak4 or Kalrn or Lats1 or Lats2 or Limk1 or Limk2 or Lrrk1 or Lrrk2 or Mak or Map2k1 or Map2k2 or Map2k3 or Map2k4 or Map2k5 or Map2k6 or Map2k7 or Map3k1 or Map3k10 or Map3k11 or Map3k12 or Map3k13 or Map3k14 or Map3k15 or Map3k2 or Map3k3 or Map3k4 or Map3k5 or Map3k6 or Map3k7 or Map3k8 or Map3k9 or Map4k1 or Map4k2 or Map4k3 or Map4k4 or Map4k5 or Mapk1 or Mapk10 or Mapk11 or Mapk12 or Mapk13 or Mapk14 or Mapk15 or Mapk3 or Mapk4 or Mapk6 or Mapk7 or Mapk8 or Mapk9 or Mapkapk2 or Mapkapk3 or Mapkapk5 or Mark1 or Mark2 or Mark3 or Mark4 or Mast1 or Mast2 or Mast3 or Mast4 or Mastl or Melk or Mink1 or Mknk1 or Mknk2 or Mlkl or Mos or Mylk4 or Myo3a or Myo3b or Nek1 or Nek11 or Nek2 or Nek3 or Nek4 or Nek5 or Nek6 or Nek7 or Nek8 or Nek9 or Nlk or Nuak1 or Nuak2 or Oxsr1 or Pak1 or Pak2 or Pak3 or Pak4 or Pak6 or Pak5 or Pask or Pbk or Pdpk1 or Pik3r4 or Pim1 or Pim2 or Pim3 or Pink1 or Pkmyt1 or Pkn1 or Pkn2 or Pkn3 or Plk1 or Plk2 or Plk3 or Plk4 or Pnck or Prkaa1 or Prkaa2 or Prkab2 or Prkaca or Prkacb or Prkag2 or Prkar1a or Prkar1b or Prkar2a or Prkar2b or Prkca or Prkcb or Prkcd or Prkce or Prkcg or Prkch or Prkci or Prkcq or Prkcsh or Prkcz or Prkd1 or Prkd2 or Prkd3 or Prkdc or Prkg1 or Prkg2 or Prkx or Prpf4 or Prpf4b or Pskh1 or Raf1 or Riok1 or Riok2 or Riok3 or Ripk1 or Ripk2 or Ripk3 or Ripk4 or Rock1 or Rock2 or Rps6ka1 or Rps6ka2 or Rps6ka3 or Rps6ka4 or Rps6ka5 or Rps6ka6 or Rps6kb1 or Rps6kb2 or Rps6kc1 or Sbk1 or Sgk1 or Sgk2 or Sgk3 or Sik2 or Sik3 or Slk or Smg1 or Snrk or Speg or Srpk1 or Srpk2 or Srpk3 or Stk10 or Stk11 or Stk16 or Stk17b or Whr1 or Stk24 or Stk25 or Stk3 or Mok or Stk31 or Stk32a or Stk32b or Stk32c or Stk33 or Stk35 or Stk36 or Stk38 or Stk38l or Stk39 or Stk4 or Taf1 or Taok1 or Taok2 or Taok3 or Tbk1 or Tesk1 or Tesk2 or Tgfbr1 or Tgfbr2 or Tlk1 or Tlk2 or Tnik or Trio or Trp53rkb or Trpm6 or Trpm7 or Tssk1 or Tssk2 or Tssk3 or Tssk4 or Tssk6 or Ttk or Ttn or Uhmk1 or Ulk1 or Ulk2 or Ulk3 or Ulk4 or Vrk1 or Vrk2 or Vrk3 or Wee1 or Wee2 or Wnk1 or Wnk2 or Wnk3 or Wnk4

109. HMR_9578, EC 3.1.3.16
   H2O + phosphoprotein → [protein] + Pi  (cytosol)
   Genes: Cdc14b or Cdkn3 or Ctdp1 or Ctdsp1 or Ctdsp2 or Ctdspl or Dusp29 or Dusp1 or Dusp10 or Dusp11 or Dusp12 or Dusp13 or Dusp14 or Dusp15 or Dusp16 or Dusp18 or Dusp19 or Dusp2 or Dusp21 or Dusp22 or Dusp23 or Dusp26 or Styxl2 or Dusp28 or Dusp3 or Dusp4 or Dusp5 or Dusp6 or Dusp7 or Dusp8 or Dusp9 or Epm2a or Ilkap or Pgam5 or Phlpp1 or Phlpp2 or Ppef1 or Ppef2 or Ppm1a or Ppm1b or Ppm1d or Ppm1e or Ppm1f or Ppm1g or Ppm1k or Ppm1m or Ppp1ca or Ppp1cb or Ppp1cc or Ppp1r1a or Ppp1r1b or Ppp1r2 or Ppp1r3a or Ppp1r3c or Ppp2ca or Ppp2cb or Ppp2r1a or Ppp2r1b or Ppp2r2a or Ppp2r2b or Ppp2r2c or Ppp2r3a or Ppp3ca or Ppp3cb or Ppp3cc or Ppp3r1 or Ppp3r2 or Ppp4c or Ppp5c or Ppp6c or Ptpmt1 or Rpap2 or Ssh1 or Ssh2 or Ssh3 or Ssu72 or Styxl1 or Ublcp1

110. HMR_9543, EC 2.3.2.5
   L-glutaminyl-peptide → 5-oxoprolyl-peptide + NH3  (cytosol)
   Genes: Qpct

111. HMR_9544, EC 1.8.4.11
   peptide-L-methionine-(S)-S-oxide + thioredoxin → H2O + oxidized thioredoxin + peptide-L-methionine  (cytosol)
   Genes: Msra

112. HMR_9545, EC 1.4.3.13
   H2O + O2 + peptidyl-L-lysyl-peptide → H2O2 + NH3 + peptidyl-allysyl-peptide  (cytosol)
   Genes: Lox or Loxl2

113. HMR_9546, EC 6.5.1.4
   AMP + PPi + RNA-terminal-2,3-cyclic-phosphate ⇌ ATP + RNA-3-terminal-phosphate  (cytosol)
   Genes: Rcl1 or Rtca

114. HMR_9547, EC 2.7.8.17
   lysosomal-enzyme-D-mannose + UDP-N-acetylglucosamine ⇌ lysosomal-enzyme-N-acetyl-D-glucosaminyl-phospho-D-mannose + UMP  (cytosol)
   Genes: Gnptab

115. HMR_9549, EC 2.1.1.98
   peptide-2-[3-carboxy-3-(methylammonio)propyl]-L-histidine + SAH ⇌ peptide-2-(3-carboxy-3-aminopropyl)-L-histidine + SAM  (cytosol)
   Genes: Dph5

116. HMR_9550, EC 1.16.1.8
   2 [methionine synthase]-cob(II)alamin + H+ + NADPH + 2 SAM → 2 [methionine synthase]-methylcob(I)alamin + NADP+ + 2 SAH  (cytosol)
   Genes: Mtrr

117. HMR_9551, EC 3.5.1.88
   formyl-L-methionyl-peptide + H2O → formate + methionyl-peptide  (cytosol)
   Genes: Pdf

118. HMR_9552, EC 3.6.1.52
   diphospho-myo-inositol-polyphosphate + H2O → myo-inositol-polyphosphate + Pi  (cytosol)
   Genes: Nudt10 or Nudt11 or Nudt3 or Nudt4

119. HMR_9553, EC 1.14.11.4
   AKG + H+ + O2 + procollagen-L-lysine → CO2 + L-hydroxylysine + succinate  (cytosol)
   Genes: Plod1 or Plod2 or Plod3

120. GTP:5-Hydroxy-L-Lysine O-Phosphotransferase, EC 2.7.1.81
   GTP + L-hydroxylysine ⇌ GDP + 5-Phosphonooxy-L-lysine  (cytosol)
   Genes: Hykk

121. 5-Phosphonooxy-L-Lysine Phospho-Lyase, EC 4.2.3.134
   H2O + 5-Phosphonooxy-L-lysine → 2-aminoadipate 6-semialdehyde + NH3 + Pi  (cytosol)
   Genes: Phykpl

122. HMR_9554, EC 3.1.1.77
   3-(acyloxy)acyl group of bacterial toxin + 2 H2O → 3-hydroxyacyl group of bacterial toxin + 2 fatty acid-LD-TG1 pool  (cytosol)
   Genes: Aoah

123. HMR_9555, EC 3.2.1.21
   cis-beta-D-glucosyl-2-hydroxycinnamate + H2O → cis-2-hydroxycinnamate + glucose  (cytosol)

124. HMR_9556, EC 3.2.1.23
   H2O + lactose-6-phosphate → lactose + Pi  (extracellular)
   Genes: Glb1 or Glb1l or Lct

125. HMR_9557, EC 1.2.1.41
   H+ + N-acetyl-L-glutamate-5-phosphate + NADPH → N-acetyl-L-glutamate 5-semialdehyde + NADP+ + Pi  (mitochondria)
   Genes: Aldh18a1

126. HMR_9558, EC 3.1.3.18
   2-phosphoglycolate + H2O → glycolate + Pi  (cytosol)
   Genes: Pgp

127. HMR_9559, EC 2.7.7.15
   CTP + N-trimethyl-2-aminoethylphosphonate → CMP-N-trimethyl-2-aminoethylphosphonate + PPi  (cytosol)
   Genes: Pcyt1a or Pcyt1b

128. HMR_9560, EC 2.7.7.14
   2-aminoethylphosphonate + CTP → CMP-2-aminoethylphosphonate + PPi  (cytosol)
   Genes: Pcyt2

129. HMR 9561
   H2O + retinyl palmitate → palmitate + retinol  (extracellular)
   Genes: Clps

130. HMR_9562, EC 1.4.3.6, 1.4.3.21, 1.4.3.22
   H+ + N-methylputrescine + O2 → 1-methylpyrrolinium + H2O2 + NH3  (cytosol)
   Genes: Abp1 or Aoc2 or Aoc3

131. HMR_9563, EC 1.2.1.3
   H2O + NAD+ + perillyl aldehyde → H+ + NADH + perillic acid  (cytosol)
   Genes: Aldh1b1 or Aldh2 or Aldh3a2 or Aldh7a1 or Aldh9a1

132. HMR_9564, EC 1.2.1.4, 1.2.1.5
   H2O + NAD+ + perillyl aldehyde → H+ + NADH + perillic acid  (mitochondria)
   Genes: Aldh1b1 or Aldh2 or Aldh7a1

133. HMR_9565, EC 4.2.1.18
   H2O + trans-2-methyl-5-isopropylhexa-2,5-dienoyl-CoA → 3-hydroxy-2,6-dimethyl-5-methylene-heptanoyl-CoA  (mitochondria)
   Genes: Auh

134. HMR_9566, EC 5.3.3.8
   H2O + trans-2-methyl-5-isopropylhexa-2,5-dienoyl-CoA → 3-hydroxy-2,6-dimethyl-5-methylene-heptanoyl-CoA  (peroxisome)
   Genes: Ech1 or Ehhadh

135. HMR_9567, EC 4.2.1.18
   cis-2-methyl-5-isopropylhexa-2,5-dienoyl-CoA + H2O → 3-hydroxy-2,6-dimethyl-5-methylene-heptanoyl-CoA  (mitochondria)
   Genes: Auh

136. HMR_9568, EC 5.3.3.8
   cis-2-methyl-5-isopropylhexa-2,5-dienoyl-CoA + H2O → 3-hydroxy-2,6-dimethyl-5-methylene-heptanoyl-CoA  (peroxisome)
   Genes: Ech1 or Ehhadh

137. HMR_9570, EC 3.6.1.17
   H2O + P1,P4-bis(5-adenosyl)-tetraphosphate → AMP + ATP  (cytosol)
   Genes: Nudt2

138. HMR_9571, EC 2.3.2.2
   gamma-glutamyl-beta-cyanoalanine + H2O → glutamate + L-3-cyanoalanine  (cytosol)
   Genes: Ggt1 or Ggt5 or Ggt6 or Ggt7

139. HMR_9572, EC 2.3.2.2
   glutamate + L-3-cyanoalanine → CO2 + gamma-glutamyl-3-aminopropiononitrile + H2O  (cytosol)
   Genes: Ggt1 or Ggt5 or Ggt6 or Ggt7

140. HMR_9573, EC 2.4.1.17
   4-hydroxy-all-trans-retinyl-acetate + UDP-glucuronate → rac-4-hydroxy-4-O-(beta-D-glucuronide)-all-trans-retinyl-acetate + UDP  (cytosol)
   Genes: Ugt1a1 or Ugt1a2 or Ugt1a5 or Ugt1a6a or Ugt1a7c or Ugt1a8 or Ugt1a9 or Ugt2a1 or Ugt2a3 or Ugt2b1 or Ugt2b34 or Ugt2b35 or Ugt2b38 or Ugt3a1 or Ugt3a2

141. HMR_9574, EC 2.4.1.17
   4-hydroxy-all-trans-retinyl-acetate + UDP-glucuronate → rac-4-hydroxy-4-O-(beta-D-glucuronide)-all-trans-retinyl-acetate + UDP  (endoplasmic reticulum)
   Genes: Ugt1a1 or Ugt1a2 or Ugt1a5 or Ugt1a6a or Ugt1a7c or Ugt1a8 or Ugt1a9 or Ugt2a1 or Ugt2a3 or Ugt2b1 or Ugt2b34 or Ugt2b35 or Ugt2b38 or Ugt3a1 or Ugt3a2

142. HMR_9575, EC 2.1.1.13
   5-methyltetrahydropteroyltri-L-glutamate + selenohomocysteine → selenomethionine + tetrahydropteroyltri-L-glutamate  (cytosol)
   Genes: Mtr

143. HMR_9579, EC 2.7.11.1
   ATP + protamine → ADP + O-phosphoprotamine  (cytosol)
   Genes: Stk26 or Aak1 or Aatk or Akt1 or Akt2 or Akt3 or Araf or Atm or Atr or Aurka or Aurkb or Aurkc or BC021891 or Bcr or Bmp2k or Braf or Brsk1 or Brsk2 or Bub1 or Bub1b or Cask or Cdc42bpa or Cdc42bpb or Cdc42bpg or Cdc7 or Chek1 or Chek2 or Cit or Csnk1a1 or Csnk1d or Csnk1e or Csnk1g1 or Csnk1g2 or Csnk1g3 or Csnk2a1 or Csnk2a2 or Dapk1 or Dapk2 or Dapk3 or Dclk1 or Dclk2 or Dmpk or Dstyk or Eif2ak1 or Eif2ak2 or Eif2ak3 or Eif2ak4 or Ern1 or Ern2 or Fkbp9 or Gak or Gtf2f1 or Hipk1 or Hipk2 or Hipk3 or Hunk or Ilk or Irak1 or Irak2 or Irak3 or Irak4 or Kalrn or Lats1 or Lats2 or Limk1 or Limk2 or Lrrk1 or Lrrk2 or Map4k1 or Map4k2 or Map4k3 or Map4k4 or Map4k5 or Mapkapk2 or Mapkapk3 or Mapkapk5 or Mark1 or Mark2 or Mark3 or Mark4 or Mast1 or Mast2 or Mast3 or Mast4 or Mastl or Melk or Mink1 or Mknk1 or Mknk2 or Mlkl or Mos or Mylk4 or Myo3a or Myo3b or Nek1 or Nek11 or Nek2 or Nek3 or Nek4 or Nek5 or Nek6 or Nek7 or Nek8 or Nek9 or Nuak1 or Nuak2 or Oxsr1 or Pak1 or Pak2 or Pak3 or Pak4 or Pak6 or Pak5 or Pask or Pdpk1 or Pik3r4 or Pim1 or Pim2 or Pim3 or Pink1 or Pkmyt1 or Prkar1a or Prkar1b or Prkar2a or Prkar2b or Prkcsh or Prkdc or Prkx or Prpf4 or Prpf4b or Pskh1 or Raf1 or Riok1 or Riok2 or Riok3 or Ripk1 or Ripk2 or Ripk3 or Ripk4 or Rock1 or Rock2 or Rps6ka1 or Rps6ka2 or Rps6ka3 or Rps6ka4 or Rps6ka5 or Rps6ka6 or Rps6kb1 or Rps6kb2 or Rps6kc1 or Sbk1 or Sgk1 or Sgk2 or Sgk3 or Sik2 or Sik3 or Slk or Smg1 or Snrk or Speg or Srpk1 or Srpk2 or Srpk3 or Stk10 or Stk16 or Stk17b or Whr1 or Stk24 or Stk3 or Stk31 or Stk32a or Stk32b or Stk32c or Stk33 or Stk35 or Stk36 or Stk38 or Stk38l or Stk39 or Stk4 or Taf1 or Taok1 or Taok2 or Taok3 or Tlk1 or Tlk2 or Tnik or Trio or Trp53rkb or Trpm6 or Trpm7 or Tssk1 or Tssk2 or Tssk3 or Tssk4 or Tssk6 or Ttn or Uhmk1 or Ulk1 or Ulk2 or Ulk3 or Ulk4 or Vnn3 or Vrk1 or Vrk2 or Vrk3 or Wee1 or Wee2 or Wnk1 or Wnk2 or Wnk3 or Wnk4

144. HMR_9798, EC 6.3.2.4
   ATP + 2 D-alanine → ADP + Pi + D-alanyl-D-alanine  (cytosol)

145. HMR_9806, EC 5.3.4.1
   GSH + insulin-(SS) → GSSG + Insulin-(SH)2  (cytosol)
   Genes: P4hb or Pdia2 or Pdia3 or Pdia4 or Pdia5 or Pdia6 or Tmx3

146. HMR_9821, EC 3.5.1.98
   acetylated histone → N6-acetyl-L-lysine + deacetylated histone  (nucleus)
   Genes: Hdac1 or Hdac10 or Hdac11 or Hdac2 or Hdac3 or Hdac4 or Hdac5 or Hdac6 or Hdac7 or Hdac8 or Hdac9

147. HMR_9822, EC 4.2.1.77
   trans-3-Hydroxy-L-proline → 1-pyrroline-2-carboxylate + H2O  (cytosol)
   Genes: L3hypdh

148. HMR_9823, EC 4.1.1.94
   ethylmalonyl-CoA → butyryl-CoA + CO2  (cytosol)
   Genes: Echdc1

149. HMR_9825, EC 1.13.11.71
   beta-carotene + O2 → beta-Ionone + all-trans-10-apo-beta-carotenal  (cytosol)
   Genes: Bco2

150. HMR_9836, EC 1.1.99.24
   AKG + S-3-hydroxybutanoate ⇌ acetoacetate + R-2-hydroxyglutarate  (cytosol)
   Genes: Adhfe1

151. HMR_9580
   Ca2+ [cytosol] + 4 Li+ [extracellular] → Ca2+ [extracellular] + 4 Li+ [cytosol]
   Genes: Slc8b1

152. HMR_9585
   H+ [cytosol] + quinidine [extracellular] → H+ [extracellular] + quinidine [cytosol]
   Genes: Slc67a1

153. HMR_9588
   AKG [cytosol] + cimetidine [extracellular] → AKG [extracellular] + cimetidine [cytosol]
   Genes: Slc22a6 or Slc22a7 or Slc22a8

154. HMR_9586
   Mg2+ [extracellular] → Mg2+ [cytosol]
   Genes: Slc41a1 or Slc41a2

155. HMR_9587
   Cu2+ [extracellular] → Cu2+ [cytosol]
   Genes: Slc31a1

156. HMR_9493, EC 2.7.11.18
   [myosin light chain] + ATP → [myosin light chain]-phosphate + ADP  (cytosol)
   Genes: Mylk or Mylk2 or Mylk3 or Mylk4 or Obsl1

157. HMR_9494, EC 3.1.3.53
   [myosin light chain]-phosphate + H2O → [myosin light chain] + Pi  (cytosol)

158. HMR_9488, EC 2.7.11.19
   2 [phosphorylase B] + 4 ATP → [phosphorylase A] + 4 ADP  (cytosol)
   Genes: Calm1 or Phka1 or Phka2 or Phkb or Phkg1 or Phkg2

159. HMR_9489, EC 3.1.3.17
   [phosphorylase A] + 4 H2O → 2 [phosphorylase B] + 4 Pi  (cytosol)

160. HMR_9516, EC 3.1.3.43
   [pyruvate dehydrogenase (acetyl transferring)]-phosphate + H2O → [pyruvate dehydrogenase (acetyl transferring)] + Pi  (cytosol)
   Genes: Pdp1 or Pdp2

161. HMR_9517, EC 2.7.11.2
   [pyruvate dehydrogenase (acetyl transferring)] + ATP → [pyruvate dehydrogenase (acetyl transferring)]-phosphate + ADP  (cytosol)
   Genes: Pdk1 or Pdk2 or Pdk3 or Pdk4

Subsystem: Isolated